EMBL GEMs Lentzea kentuckyensis NRRL B 24416: Vitamins and Cofactor Biosynthesis
Organism: Lentzea kentuckyensis NRRL B 24416
6 reactions and 4 genes.
The model file names no subsystems; reactions are grouped by the subsystem or pathway that their identifiers have in BiGG, VMH, KEGG or MetaCyc, so a group may be only a fragment of its pathway.

1. Acyl Carrier Protein Synthase, EC 3.6.1.-
   CoA + H2O => 2 H+ + Pantetheine 4'-phosphate + Adenosine 3',5'-bisphosphate  (cytosol)
   Genes: WP_086663144.1

2. Hydroxymethylpyrimidine kinase (CTP)
   4-Amino-5-hydroxymethyl-2-methylpyrimidine + CTP => 4-Amino-2-methyl-5-phosphomethylpyrimidine + CDP + H+  (cytosol)
   Genes: WP_086662575.1

3. Hydroxymethylpyrimidine kinase (UTP)
   4-Amino-5-hydroxymethyl-2-methylpyrimidine + UTP => 4-Amino-2-methyl-5-phosphomethylpyrimidine + H+ + UDP  (cytosol)
   Genes: WP_086662575.1

4. Hydroxymethylpyrimidine kinase (GTP)
   4-Amino-5-hydroxymethyl-2-methylpyrimidine + GTP => 4-Amino-2-methyl-5-phosphomethylpyrimidine + GDP + H+  (cytosol)
   Genes: WP_086662575.1

5. 2C-methyl-D-erythritol 2,4 cyclodiphosphate dehydratase
   2-C-methyl-D-erythritol 2,4-cyclodiphosphate + H+ + Ferredoxin (reduced form 4:2) => 1-hydroxy-2-methyl-2-(E)-butenyl 4-diphosphate + H2O + Ferredoxin (oxidized form 4:2)  (cytosol)
   Genes: WP_086665717.1

6. Phosphopantothenate-cysteine ligase, EC 6.3.2.5
   D-4'-Phosphopantothenate + CTP + L-Cysteine => N-((R)-4-Phosphopantothenoyl)-L-cysteine + CDP + H+ + Phosphate  (cytosol)
   Genes: WP_086661800.1

Genes: WP_086663144.1, WP_086662575.1, WP_086665717.1, WP_086661800.1